L-kynurenine degradation in Aspergillus saccharolyticus JOP 1030-1

Class: Amino-acid degradation. Proteins placed by automatic annotation (unreviewed entries).

Sub-pathway: L-alanine and anthranilate from L-kynurenine
Step 1 of 1: kynureninase (EC 3.7.1.3). Genes: BNA5 (BP01DRAFT_350650, A0A318Z175), BNA5 (BP01DRAFT_414426, A0A318ZLD7)
  3-hydroxy-L-kynurenine + H2O = 3-hydroxyanthranilate + L-alanine + H(+) [RHEA:25143]
  L-kynurenine + H2O = anthranilate + L-alanine + H(+) [RHEA:16813]
